Responses to stimuli: abiotic stimuli and stresses

Organism: Fragaria vesca
Source: Plant Reactome R-FVE-8932729; GO: response to stimulus (GO:0050896)

Inferred computationally, by protein orthology, from the curated rice pathway; names of forms and residue numbers follow that pathway's proteins.

Sub-pathways:
- Response to cold temperature
- Response to phosphate deficiency
- Response to submergence
- Response to Drought
- Flowering under drought stress
- Response to heavy metals
- Response to salinity
- Gravitropism under normal or artificial gravity environments

Genes (sub-pathways included) (143): mrna00165.1-v1.0-hybrid, mrna00215.1-v1.0-hybrid, mrna00277.1-v1.0-hybrid, mrna00469.1-v1.0-hybrid, mrna00796.1-v1.0-hybrid, mrna01267.1-v1.0-hybrid, mrna01819.1-v1.0-hybrid, mrna01870.1-v1.0-hybrid, mrna01902.1-v1.0-hybrid, mrna01934.1-v1.0-hybrid, mrna01997.1-v1.0-hybrid, mrna01998.1-v1.0-hybrid, mrna02558.1-v1.0-hybrid, mrna02565.1-v1.0-hybrid, mrna02652.1-v1.0-hybrid, mrna02656.1-v1.0-hybrid, mrna02706.1-v1.0-hybrid, mrna02708.1-v1.0-hybrid, mrna03712.1-v1.0-hybrid, mrna03789.1-v1.0-hybrid, mrna04172.1-v1.0-hybrid, mrna04452.1-v1.0-hybrid, mrna04565.1-v1.0-hybrid, mrna05018.1-v1.0-hybrid, mrna05854.1-v1.0-hybrid, mrna05910.1-v1.0-hybrid, mrna06669.1-v1.0-hybrid, mrna07071.1-v1.0-hybrid, mrna07500.1-v1.0-hybrid, mrna07912.1-v1.0-hybrid, mrna08029.1-v1.0-hybrid, mrna08080.1-v1.0-hybrid, mrna08081.1-v1.0-hybrid, mrna08084.1-v1.0-hybrid, mrna08838.1-v1.0-hybrid, mrna08839.1-v1.0-hybrid, mrna09110.1-v1.0-hybrid, mrna09137.1-v1.0-hybrid, mrna09356.1-v1.0-hybrid, mrna09384.1-v1.0-hybrid, mrna09721.1-v1.0-hybrid, mrna09722.1-v1.0-hybrid, mrna09724.1-v1.0-hybrid, mrna11139.1-v1.0-hybrid, mrna11356.1-v1.0-hybrid, mrna11456.1-v1.0-hybrid, mrna11457.1-v1.0-hybrid, mrna11588.1-v1.0-hybrid, mrna11882.1-v1.0-hybrid, mrna12022.1-v1.0-hybrid, mrna12312.1-v1.0-hybrid, mrna12314.1-v1.0-hybrid, mrna12598.1-v1.0-hybrid, mrna12691.1-v1.0-hybrid, mrna12771.1-v1.0-hybrid, mrna12887.1-v1.0-hybrid, mrna12928.1-v1.0-hybrid, mrna13115.1-v1.0-hybrid, mrna13116.1-v1.0-hybrid, mrna13119.1-v1.0-hybrid, mrna13226.1-v1.0-hybrid, mrna13327.1-v1.0-hybrid, mrna13329.1-v1.0-hybrid, mrna13359.1-v1.0-hybrid, mrna13419.1-v1.0-hybrid, mrna13574.1-v1.0-hybrid, mrna14554.1-v1.0-hybrid, mrna14671.1-v1.0-hybrid, mrna14981.1-v1.0-hybrid, mrna15178.1-v1.0-hybrid, mrna15271.1-v1.0-hybrid, mrna15427.1-v1.0-hybrid, mrna15755.1-v1.0-hybrid, mrna15844.1-v1.0-hybrid, mrna15857.1-v1.0-hybrid, mrna15974.1-v1.0-hybrid, mrna16036.1-v1.0-hybrid, mrna16285.1-v1.0-hybrid, mrna18124.1-v1.0-hybrid, mrna18254.1-v1.0-hybrid, mrna18627.1-v1.0-hybrid, mrna19301.1-v1.0-hybrid, mrna19507.1-v1.0-hybrid, mrna19625.1-v1.0-hybrid, mrna19715.1-v1.0-hybrid, mrna19934.1-v1.0-hybrid, mrna20927.1-v1.0-hybrid, mrna20979.1-v1.0-hybrid, mrna21329.1-v1.0-hybrid, mrna21380.1-v1.0-hybrid, mrna21412.1-v1.0-hybrid, mrna21535.1-v1.0-hybrid, mrna21573.1-v1.0-hybrid, mrna21992.1-v1.0-hybrid, mrna22660.1-v1.0-hybrid, mrna22895.1-v1.0-hybrid, mrna23293.1-v1.0-hybrid, mrna23712.1-v1.0-hybrid, mrna23793.1-v1.0-hybrid, mrna23794.1-v1.0-hybrid, mrna23795.1-v1.0-hybrid, mrna23873.1-v1.0-hybrid, mrna24096.1-v1.0-hybrid, mrna24265.1-v1.0-hybrid, mrna24303.1-v1.0-hybrid, mrna24726.1-v1.0-hybrid, mrna25149.1-v1.0-hybrid, mrna25434.1-v1.0-hybrid, mrna25547.1-v1.0-hybrid, mrna25758.1-v1.0-hybrid, mrna26053.1-v1.0-hybrid, mrna26055.1-v1.0-hybrid, mrna26117.1-v1.0-hybrid, mrna26175.1-v1.0-hybrid, mrna26211.1-v1.0-hybrid, mrna26473.1-v1.0-hybrid, mrna27005.1-v1.0-hybrid, mrna27017.1-v1.0-hybrid, mrna27021.1-v1.0-hybrid, mrna27062.1-v1.0-hybrid, mrna27383.1-v1.0-hybrid, mrna27440.1-v1.0-hybrid, mrna27581.1-v1.0-hybrid, mrna28066.1-v1.0-hybrid, mrna28250.1-v1.0-hybrid, mrna29870.1-v1.0-hybrid, mrna30099.1-v1.0-hybrid, mrna30226.1-v1.0-hybrid, mrna30233.1-v1.0-hybrid, mrna30276.1-v1.0-hybrid, mrna30409.1-v1.0-hybrid, mrna30482.1-v1.0-hybrid, mrna30547.1-v1.0-hybrid, mrna30595.1-v1.0-hybrid, mrna31093.1-v1.0-hybrid, mrna31541.1-v1.0-hybrid, mrna31855.1-v1.0-hybrid, mrna31902.1-v1.0-hybrid, mrna32027.1-v1.0-hybrid, mrna32325.1-v1.0-hybrid, mrna32378.1-v1.0-hybrid, mrna32380.1-v1.0-hybrid, mrna32503.1-v1.0-hybrid
Oryza sativa Japonica Group genes: CPK13, CPK5, RBOHE, RBOHF